Organism: Homo sapiens
Evidence: text mining, prediction, high-throughput screens or automatic expansion of pathway diagrams; not curated as such by hand

Text-mined or predicted regulation:
1. Transcription factors without a cited paper, each regulates transcription of [this gene product]: CEBPA, CTCF, ESR1, FOS, GATA2, HNF4A, MITF, SOX2, STAT1, TFAP2C [PAZAR, DoRothEA confidence D]; ESRRA, FOSL2, FOXM1, GRHL2, HIF1A, MEF2A, NR1H2, PAX8, PBX3, PPARG, PRDM1, PROX1, RXRA, SMAD3, TCF7L2, TEAD1, TFAP2A, ZNF750 [ReMap, DoRothEA confidence D]; FOXA1 [ENCODE-proximal, PAZAR, DoRothEA confidence D]; GATA3 [PAZAR, ReMap, DoRothEA confidence B]

Target: MB21D2
Identifier: Q8IYB1
Protein name: Nucleotidyltransferase MB21D2